Organism: Trifolium pratense
Source: MapMan bin assignment (PLAZA 5.0)

Genes assigned to this bin (4):
TPR.G12323, TPR.G7158, TPR.G19560, TPR.G13218

MapMan bin: RNA processing > RNA 3'-end processing > mRNA polyadenylation > Cleavage and Polyadenylation Specificity Factor (CPSF) complex > component Symplekin/Pta1
Identifier: 16.3.1.2.9
Parent bin: RNA processing > RNA 3'-end processing > mRNA polyadenylation > Cleavage and Polyadenylation Specificity Factor (CPSF) complex
